L-kynurenine degradation in Flavisolibacter ginsenosidimutans

Class: Amino-acid degradation. Proteins placed by automatic annotation (unreviewed entries).

Sub-pathway: L-alanine and anthranilate from L-kynurenine
Step 1 of 1: kynureninase (EC 3.7.1.3). Genes: kynU (FSB75_04300, A0A5B8UES9)
  L-kynurenine + H2O = anthranilate + L-alanine + H(+) [RHEA:16813]
  3-hydroxy-L-kynurenine + H2O = 3-hydroxyanthranilate + L-alanine + H(+) [RHEA:25143]
